Organism: Musa balbisiana
Source: MbalbisianaCyc enzyme list, placed on PMN pathways by enzyme name (computationally predicted pathway/genome database)

Reaction steps:
1. UDP-α-D-xylose <=> UDP-β-L-arabinopyranose (EC 5.1.3.5)
   enzyme: UDP-xylose 4-epimerase, encoded by ITC1587_BCHR3_G07617, ITC1587_BCHR11_G33686, ITC1587_BCHR8_G21978, ITC1587_BCHR11_G34301, ITC1587_BCHR4_G11520, ITC1587_BCHR1_G01654, ITC1587_BCHR8_G24943, ITC1587_BCHR5_G12882

Genes (8): ITC1587_BCHR3_G07617, ITC1587_BCHR11_G33686, ITC1587_BCHR8_G21978, ITC1587_BCHR11_G34301, ITC1587_BCHR4_G11520, ITC1587_BCHR1_G01654, ITC1587_BCHR8_G24943, ITC1587_BCHR5_G12882

The pathway described above is: UDP-β-L-arabinose biosynthesis I (from UDP-α-D-xylose)

Identifier: PWY-63
Synonyms: UDP-L-arabinose biosynthesis (de novo synthesis); UDP-L-arabinose biosynthesis I (from UDP-xylose)
Pathway class: UDP-sugar Biosynthesis
Part of: UDP-sugars interconversion
Linked pathways: UDP-α-D-xylose -> UDP-α-D-xylose biosynthesis
Evidence in the reference record: computational

Summary (from the reference record of this pathway):
General Information: L-Arabinose, the 4-epimer of D-xylose, is a monosaccharide found primarily in plants. It is mainly present in cell wall polymers such as pectic (rhamnogalacturonan I, rhamnogalacturonan II) and hemicellulosic (xylan, xyloglucan) components, as well as in the glycosyl-moieties of proteins such as arabinogalactan proteins and extensions [PMID 10517829, 10640355]. Although little is known of the incorporation of arabinose into these polymers or the contribution of the arabinosyl-substituents to the functions of the wall polymers, it has been demonstrated that arabinose-containing polymers are derived from UDP-L-arabinose, the activated sugar used by arabinosyltransferases. The formation of UDP-L-arabinose occurs via two routes: a) the de novo synthesis route (this pathway) involves the epimerisation of UDP-D-xylose by a UDP-D-xylose 4-epimerase, and b) a salvage pathway leading to the formation of UDP-L-arabinose from free arabinose (UDP-β-L-arabinose biosynthesis II (from β-L-arabinose)). Key Notes on the Enzymes: Few UDP-D-xylose 4-epimerases have been described in the literature although this enzymatic activity has been described for several plants [PMID 192218, 192219, 13821949, 5483919]. One has been purified from wheat germ extract. When the enzymatic activity of this enzyme was tested, the reversible conversion of UDP-L-arabinose (UDP-L-Ara) to UDP-D-xylose (UDP-D-Xyl) was achieved with an equilibrium constant of 1.25 [PMID 5483919]. More recently, the Arabidopsis thaliana MUR4 mutant was described which was shown to be affected in its ability to epimerize UDP-D-Xyl to UDP-L-Ara [PMID 10517829, 12566589]. Although the MUR4 protein was expressed in transgenic yeast cells and shown to possess UDP-D-xylose 4-epimerase activity, the corresponding enzyme has not yet been fully purified. Important Note: In cell wall the majority of arabinose is in a furanose, not pyranose, configuration.
